Butanoate metabolism - Streptococcus anginosus SA1
KEGG pathway sans00650
Organism: Streptococcus anginosus SA1 (Prokaryotes > Bacteria > Bacilli > Streptococcus)
The steps and any description are KEGG's general ones. This genome's genes are matched to them by orthology.
Class: Metabolism > Carbohydrate metabolism

Reactions
Acetyl-CoA <=> Acetoacetyl-CoA. 2 Acetyl-CoA <=> CoA + Acetoacetyl-CoA (R00238, EC 2.3.1.9). Catalysed by acetyl-CoA C-acetyltransferase: DK43_05430.
Acetoacetyl-CoA + Acetyl-CoA => (S)-3-Hydroxy-3-methylglutaryl-CoA. (S)-3-Hydroxy-3-methylglutaryl-CoA + CoA <=> Acetyl-CoA + H2O + Acetoacetyl-CoA (R01978, EC 2.3.3.10). Catalysed by hydroxymethylglutaryl-CoA synthase: DK43_09275.
Acetoacetyl-CoA <=> Acetoacetate. Acetoacetyl-CoA + Acetate <=> Acetoacetate + Acetyl-CoA (R01359, EC 2.8.3.8). Catalysed by acetate CoA/acetoacetate CoA-transferase alpha subunit: DK43_05440; acetate CoA/acetoacetate CoA-transferase beta subunit: DK43_05445.
Pyruvate => Acetyl-CoA. Acetyl-CoA + Formate <=> CoA + Pyruvate (R00212, EC 2.3.1.54). Catalysed by formate C-acetyltransferase: DK43_09260.
Pyruvate => (S)-2-Acetolactate. (S)-2-Acetolactate + CO2 <=> 2 Pyruvate (R00226, EC 2.2.1.6). Catalysed by acetolactate synthase I/II/III large subunit: DK43_07095.
(S)-2-Acetolactate => (R)-Acetoin. (S)-2-Acetolactate <=> (R)-Acetoin + CO2 (R02948, EC 4.1.1.5). Catalysed by acetolactate decarboxylase: DK43_07090.
Butanal => Butanoyl-CoA. Butanal + CoA + NAD+ <=> Butanoyl-CoA + NADH + H+ (R01172, EC 1.2.1.10). Catalysed by acetaldehyde dehydrogenase / alcohol dehydrogenase: DK43_09700.
Butanoyl-CoA <=> Butanoic acid. Butanoyl-CoA + Acetate <=> Butanoic acid + Acetyl-CoA (R01179, EC 2.8.3.8). Catalysed by acetate CoA/acetoacetate CoA-transferase alpha subunit: DK43_05440; acetate CoA/acetoacetate CoA-transferase beta subunit: DK43_05445.
Crotonoyl-CoA <=> (S)-3-Hydroxybutanoyl-CoA. (S)-3-Hydroxybutanoyl-CoA <=> Crotonoyl-CoA + H2O (R03026, EC 4.2.1.150). Catalysed by short-chain-enoyl-CoA hydratase: DK43_05435.
(S)-3-Hydroxybutanoyl-CoA <=> Acetoacetyl-CoA. (S)-3-Hydroxybutanoyl-CoA + NADP+ <=> Acetoacetyl-CoA + NADPH + H+ (R01976, EC 1.1.1.157). Catalysed by 3-hydroxybutyryl-CoA dehydrogenase: DK43_05425.
